A KEGG organism pathway
Organism: Selenomonas timonae (Prokaryotes > Bacteria > other Bacillota > Selenomonas)
Derived from the reference map by orthology, which does not show that the pathway is active here.
Only part of this genome's gene assignments is listed here.

## Reactions
L-Alanine => L-Alanyl-tRNA. ATP + L-Alanine + tRNA(Ala) <=> AMP + Diphosphate + L-Alanyl-tRNA (R03038, EC 6.1.1.7). Catalysed by alanyl-tRNA synthetase: alaS (H1B31_09230).
L-Asparaginyl-tRNA(Asn) => L-Aspartyl-tRNA(Asn). L-Asparaginyl-tRNA(Asn) + L-Glutamate + Orthophosphate + ADP <=> L-Aspartyl-tRNA(Asn) + L-Glutamine + ATP + H2O (R04212, EC 6.3.5.6). Catalysed by aspartyl-tRNA(Asn)/glutamyl-tRNA(Gln) amidotransferase subunit A: gatA (H1B31_08875); aspartyl-tRNA(Asn)/glutamyl-tRNA(Gln) amidotransferase subunit B: gatB (H1B31_08880); aspartyl-tRNA(Asn)/glutamyl-tRNA(Gln) amidotransferase subunit C: gatC (H1B31_08870).
Glutaminyl-tRNA => L-Glutamyl-tRNA(Gln). Glutaminyl-tRNA + L-Glutamate + Orthophosphate + ADP <=> L-Glutamyl-tRNA(Gln) + L-Glutamine + ATP + H2O (R03905, EC 6.3.5.7). Catalysed by aspartyl-tRNA(Asn)/glutamyl-tRNA(Gln) amidotransferase subunit A: gatA; aspartyl-tRNA(Asn)/glutamyl-tRNA(Gln) amidotransferase subunit B: gatB; aspartyl-tRNA(Asn)/glutamyl-tRNA(Gln) amidotransferase subunit C: gatC.
Glycine => Glycyl-tRNA(Gly). ATP + Glycine + tRNA(Gly) <=> AMP + Diphosphate + Glycyl-tRNA(Gly) (R03654, EC 6.1.1.14). Catalysed by glycyl-tRNA synthetase alpha chain: glyQ (H1B31_10245).
L-Isoleucine => L-Isoleucyl-tRNA(Ile). ATP + L-Isoleucine + tRNA(Ile) <=> AMP + Diphosphate + L-Isoleucyl-tRNA(Ile) (R03656, EC 6.1.1.5). Catalysed by isoleucyl-tRNA synthetase: H1B31_10965.
L-Lysine => L-Lysyl-tRNA. ATP + L-Lysine + tRNA(Lys) <=> AMP + Diphosphate + L-Lysyl-tRNA (R03658, EC 6.1.1.6). Catalysed by lysyl-tRNA synthetase, class II: lysS (H1B31_08750).
L-Methionine => L-Methionyl-tRNA. ATP + L-Methionine + tRNA(Met) <=> AMP + Diphosphate + L-Methionyl-tRNA (R03659, EC 6.1.1.10). Catalysed by methionyl-tRNA synthetase: metG (H1B31_03885).
L-Phenylalanine => L-Phenylalanyl-tRNA(Phe). ATP + L-Phenylalanine + tRNA(Phe) <=> AMP + Diphosphate + L-Phenylalanyl-tRNA(Phe) (R03660, EC 6.1.1.20). Catalysed by phenylalanyl-tRNA synthetase alpha chain: pheS (H1B31_07230).
L-Proline => L-Prolyl-tRNA(Pro). ATP + L-Proline + tRNA(Pro) <=> AMP + Diphosphate + L-Prolyl-tRNA(Pro) (R03661, EC 6.1.1.15). Catalysed by prolyl-tRNA synthetase: H1B31_06750.
L-Serine => L-Seryl-tRNA(Ser). ATP + L-Serine + tRNA(Ser) <=> AMP + Diphosphate + L-Seryl-tRNA(Ser) (R03662, EC 6.1.1.11). Catalysed by seryl-tRNA synthetase: serS (H1B31_01070).
L-Threonine => L-Threonyl-tRNA(Thr). ATP + L-Threonine + tRNA(Thr) <=> AMP + Diphosphate + L-Threonyl-tRNA(Thr) (R03663, EC 6.1.1.3). Catalysed by threonyl-tRNA synthetase: thrS (H1B31_07175).
L-Tryptophan => L-Tryptophanyl-tRNA(Trp). ATP + L-Tryptophan + tRNA(Trp) <=> AMP + Diphosphate + L-Tryptophanyl-tRNA(Trp) (R03664, EC 6.1.1.2). Catalysed by tryptophanyl-tRNA synthetase: trpS (H1B31_02610).
L-Aspartate => L-Aspartyl-tRNA(Asp). tRNA(Asp) + L-Aspartate + ATP <=> L-Aspartyl-tRNA(Asp) + Diphosphate + AMP (R05577, EC 6.1.1.12). Catalysed by aspartyl-tRNA synthetase: aspS (H1B31_10515).
L-Serine => L-Seryl-tRNA(Sec). ATP + L-Serine + tRNA(Sec) <=> AMP + Diphosphate + L-Seryl-tRNA(Sec) (R08218, EC 6.1.1.11). Catalysed by seryl-tRNA synthetase: serS.

## Other genes on the map
H1B31_03235: tRNA-Asp [K14221]
H1B31_03240: tRNA-Phe [K14231]
H1B31_08755: tRNA-Tyr [K14236]

Name of this pathway: Aminoacyl-tRNA biosynthesis - Selenomonas timonae
KEGG pathway stim00970
Class: Genetic Information Processing > Translation
